One subsystem of AGORA2 Propionibacterium sp HGH0353, a genome-scale metabolic model of Propionibacterium sp HGH0353, version 2.01: 35 reactions and 16 genes.
Reactions are grouped by the subsystem they have in other AGORA2 strains.

1. CDP-glycerol polyglycerophosphate glycerophosphotransferase
   N-Acetyl-beta-D-mannosaminyl-1,4-N-acetyl-D- glucosaminyldiphosphoundecaprenol + 45 CDPglycerol ⇌ 45 CMP + 45 H+ + Prenol-45n teichoic acid  (cytoplasm)
   MetaNetX MNXR28650

2. D-alanine-polyphosphoribitol ligase
   45 D-alanine + 45 ATP + Prenol-45n teichoic acid → 45 AMP + 45 H2O + 45 Diphosphate + Prenol-45n teichoic acid-alanine substituted  (cytoplasm)
   MetaNetX MNXR28649

3. Teichoic acid D-alanine substituted export
   Peptidoglycan polymer (n-1 subunits) + Prenol-45n teichoic acid-alanine substituted ⇌ glycerol teichoic acid (n=45), linked, D-ala substituted + Undecaprenyl phosphate  (cytoplasm)
   MetaNetX MNXR28654

4. UDP-N-acetylglucosamine:undecaprenylphosphate N-acetylglucosamine -1-phosphate transferase, EC 2.7.8.33
   UDP-N-acetyl-alpha-D-glucosamine(2-) + Undecaprenyl phosphate → UMP + Undecaprenyl diphospho N-acetyl-glucosamine  (cytoplasm)
   Genes: HMPREF1485_RS11855
   MetaNetX MNXR81467

5. Minor teichoic acid synthesis (n=30)
   H2O + 30 UDP-N-acetyl-D-galactosamine(2-) + 30 UDPglucose ⇌ minor teichoic acid (acetylgalactosamine glucose phosphate, n=30) + 30 UDP + 30 UMP  (cytoplasm)
   MetaNetX MNXR84311

6. phospho-N-acetylmuramoyl-pentapeptide-transferase (gamma-glutamate), EC 2.7.8.13
   UDP-N-acetylmuramoyl-L-alanyl-gamma-D-glutamyl-L-lysyl-D-alanyl-D-alanine + Undecaprenyl phosphate → Undecaprenyl-diphospho-N-acetylmuramoyl-L-alanyl-gamma-D-glutamyl-L-lysyl-D-alanyl-D-alanine + UMP  (cytoplasm)
   Genes: HMPREF1485_RS09585
   MetaNetX MNXR55822

7. UDP-N-acetylglucosamine-N-acetylmuramyl-(pentapeptide)pyrophosphoryl-undecaprenol N-acetylglucosamine transferase, EC 2.4.1.227
   Undecaprenyl-diphospho-N-acetylmuramoyl-L-alanyl-gamma-D-glutamyl-L-lysyl-D-alanyl-D-alanine + UDP-N-acetyl-alpha-D-glucosamine(2-) → H+ + Undecaprenyl-diphospho-N-acetylmuramoyl-(N-acetylglucosamine)-L-alanyl-gamma-D-glutamyl-L-lysyl-D-alanyl-D-alanine + UDP  (cytoplasm)
   Genes: HMPREF1485_RS09600
   MetaNetX MNXR55984

8. glutamine synthetase (uaaGgla), EC 6.3.1.2
   ATP + Ammonium + Undecaprenyl-diphospho-N-acetylmuramoyl-(N-acetylglucosamine)-L-alanyl-gamma-D-glutamyl-L-lysyl-D-alanyl-D-alanine → ADP + H+ + phosphate + Undecaprenyl-diphospho-N-acetylmuramoyl-(N-acetylglucosamine)-L-alanyl-D-isoglutaminyl-L-lysyl-D-alanyl-D-alanine  (cytoplasm)
   Genes: HMPREF1485_RS09190 or HMPREF1485_RS09140
   MetaNetX MNXR83020

9. phospho-N-acetylmuramoyl-pentapeptide-transferase (meso-2,6-diaminopimelate), EC 2.7.8.13
   Undecaprenyl phosphate + UDP-N-acetylmuramoyl-L-alanyl-D-glutamyl-meso-2,6-diaminopimeloyl-D-alanyl-D-alanine → Undecaprenyl-diphospho-N-acetylmuramoyl-L-alanyl-D-glutamyl-meso-2,6-diaminopimeloyl-D-alanyl-D-alanine + UMP  (cytoplasm)
   Genes: HMPREF1485_RS09585
   MetaNetX MNXR4101

10. UDP-N-acetylglucosamine-N-acetylmuramyl-(pentapeptide)pyrophosphoryl-undecaprenol N-acetylglucosamine transferase, EC 2.4.1.227
   UDP-N-acetyl-alpha-D-glucosamine(2-) + Undecaprenyl-diphospho-N-acetylmuramoyl-L-alanyl-D-glutamyl-meso-2,6-diaminopimeloyl-D-alanyl-D-alanine → H+ + Undecaprenyl-diphospho-N-acetylmuramoyl-(N-acetylglucosamine)-L-ala-D-glu-meso-2,6-diaminopimeloyl-D-ala-D-ala + UDP  (cytoplasm)
   Genes: HMPREF1485_RS09600
   MetaNetX MNXR55985

11. glutamine synthetase (uaagmda), EC 6.3.1.2
   ATP + Ammonium + Undecaprenyl-diphospho-N-acetylmuramoyl-(N-acetylglucosamine)-L-ala-D-glu-meso-2,6-diaminopimeloyl-D-ala-D-ala → ADP + H+ + phosphate + Undecaprenyl-diphospho-N-acetylmuramoyl-(N-acetylglucosamine)-L-alanyl-D-glutaminyl-meso-2,6-diaminopimeloyl-D-alanyl-D-alanine  (cytoplasm)
   Genes: HMPREF1485_RS09190 or HMPREF1485_RS09140
   MetaNetX MNXR83021

12. Peptidoglycan subunit synthesis
   Peptidoglycan polymer (n-1 subunits) + H+ + Undecaprenyl-diphospho-N-acetylmuramoyl-(N-acetylglucosamine)-L-ala-D-glu-meso-2,6-diaminopimeloyl-D-ala-D-ala → Peptidoglycan polymer (n subunits) + CO2 + Undecaprenyl diphosphate  (cytoplasm)
   Genes: HMPREF1485_RS04365 or HMPREF1485_RS06240
   MetaNetX MNXR67415

13. undecaprenyl-diphosphatase, EC 3.6.1.27
   H2O + Undecaprenyl diphosphate → H+ + phosphate + Undecaprenyl phosphate  (cytoplasm)
   Genes: HMPREF1485_RS04760
   MetaNetX MNXR55989

14. Teichoic acid glucose substituted export
   Peptidoglycan polymer (n-1 subunits) + Prenol-45n teichoic acid-glucose substituted ⇌ glycerol teichoic acid (n=45), linked, glucose substituted + Undecaprenyl phosphate  (cytoplasm)
   MetaNetX MNXR28653

15. Teichoic acid unsubstituted export
   Peptidoglycan polymer (n-1 subunits) + Prenol-45n teichoic acid ⇌ glycerol teichoic acid (n=45), linked, unsubstituted + Undecaprenyl phosphate  (cytoplasm)
   MetaNetX MNXR28652

16. Polyglycerol-phosphate alpha-glucosyltransferase
   Prenol-45n teichoic acid + 45 UDPglucose ⇌ 45 H+ + Prenol-45n teichoic acid-glucose substituted + 45 UDP  (cytoplasm)
   MetaNetX MNXR80491

17. glucosamine-1-phosphate N-acetyltransferase, EC 2.3.1.157
   Acetyl-CoA + D-Glucosamine 1-phosphate → N-Acetyl-D-glucosamine 1-phosphate + CoA + H+  (cytoplasm)
   Genes: (HMPREF1485_RS10205 or HMPREF1485_RS08345) and (HMPREF1485_RS08345 or HMPREF1485_RS10205)
   MetaNetX MNXR2417

18. glutamine synthetase (uaaAgld), EC 6.3.1.2
   ATP + Ammonium + Undecaprenyl-diphospho-N-acetylmuramoyl-(N-acetylglucosamine)-L-alanyl-D-glutamyl-L-lysyl-D-alanyl-D-alanine → ADP + H+ + phosphate + Undecaprenyl-diphospho-N-acetylmuramoyl-(N-acetylglucosamine)-L-alanyl-D-glutaminyl-L-lysyl-D-alanyl-D-alanine  (cytoplasm)
   Genes: HMPREF1485_RS09140 or HMPREF1485_RS09190
   MetaNetX MNXR83019

19. phosphoglucosamine mutase, EC 5.4.2.10
   D-Glucosamine 1-phosphate ⇌ D-Glucosamine 6-phosphate  (cytoplasm)
   Genes: HMPREF1485_RS02345
   MetaNetX MNXR4183

20. DTDP-4-Dehydrorhamnose 3, 5-Epimerase, EC 5.1.3.13
   dTDP-4-dehydro-6-deoxy-alpha-D-glucose(2-) → dTDP-4-dehydro-6-deoxy-L-mannose(2-)  (cytoplasm)
   Genes: HMPREF1485_RS06610
   MetaNetX MNXR74752

21. myristoyl-lipoteichoic acid synthesis (n=24), linked, N-acetylglucosamine substituted, EC 2.7.8.-
   Myristoyllipoteichoic acid (n=24), linked, unsubstituted + 24 UDP-N-acetyl-alpha-D-glucosamine(2-) ⇌ 24 H+ + Myristoyllipoteichoic acid (n=24), linked, N-acetyl-D-glucosamine + 24 UDP  (cytoplasm)
   Genes: HMPREF1485_RS11855
   MetaNetX MNXR67455

22. palmitoyl-lipoteichoic acid synthesis (n=24), linked, N-acetylglucosamine substituted, EC 2.7.8.-
   Palmitoyllipoteichoic acid (n=24), linked, unsubstituted + 24 UDP-N-acetyl-alpha-D-glucosamine(2-) ⇌ 24 H+ + Palmitoyllipoteichoic acid (n=24), linked, N-acetyl-D-glucosamine + 24 UDP  (cytoplasm)
   Genes: HMPREF1485_RS11855
   MetaNetX MNXR67454

23. stearoyl-lipoteichoic acid synthesis (n=24), linked, N-acetylglucosamine substituted, EC 2.7.8.-
   Stearoyllipoteichoic acid (n=24), linked, unsubstituted + 24 UDP-N-acetyl-alpha-D-glucosamine(2-) ⇌ 24 H+ + Stearoyllipoteichoic acid (n=24), linked, N-acetyl-D-glucosamine + 24 UDP  (cytoplasm)
   Genes: HMPREF1485_RS11855
   MetaNetX MNXR67456

24. anteisopentadecanoyl-lipoteichoic acid synthesis (n=24), linked, N-acetylglucosamine substituted, EC 2.7.8.-
   Anteisopentadecanoyllipoteichoic acid (n=24), linked, unsubstituted + 24 UDP-N-acetyl-alpha-D-glucosamine(2-) ⇌ Anteisopentadecanoyllipoteichoic acid (n=24), linked, N-acetyl-D-glucosamine + 24 H+ + 24 UDP  (cytoplasm)
   Genes: HMPREF1485_RS11855
   MetaNetX MNXR67461

25. anteisoheptadecanoyl-lipoteichoic acid synthesis (n=24), linked, N-acetylglucosamine substituted, EC 2.7.8.-
   Anteisoheptadecanoyllipoteichoic acid (n=24), linked, unsubstituted + 24 UDP-N-acetyl-alpha-D-glucosamine(2-) ⇌ Anteisoheptadecanoyllipoteichoic acid (n=24), linked, N-acetyl-D-glucosamine + 24 H+ + 24 UDP  (cytoplasm)
   Genes: HMPREF1485_RS11855
   MetaNetX MNXR67458

26. isotetradecanoyl-lipoteichoic acid synthesis (n=24), linked, N-acetylglucosamine substituted, EC 2.7.8.-
   Isotetradecanoyllipoteichoic acid (n=24), linked, unsubstituted + 24 UDP-N-acetyl-alpha-D-glucosamine(2-) ⇌ 24 H+ + Isotetradecanoyllipoteichoic acid (n=24), linked, N-acetyl-D-glucosamine + 24 UDP  (cytoplasm)
   Genes: HMPREF1485_RS11855
   MetaNetX MNXR67459

27. isopentadecanoyl-lipoteichoic acid synthesis (n=24), linked, N-acetylglucosamine substituted, EC 2.7.8.-
   Isopentadecanoyllipoteichoic acid (n=24), linked, unsubstituted + 24 UDP-N-acetyl-alpha-D-glucosamine(2-) ⇌ 24 H+ + Isopentadecanoyllipoteichoic acid (n=24), linked, N-acetyl-D-glucosamine + 24 UDP  (cytoplasm)
   Genes: HMPREF1485_RS11855
   MetaNetX MNXR67460

28. isohexadecanoyl-lipoteichoic acid synthesis (n=24), linked, N-acetylglucosamine substituted, EC 2.7.8.-
   Isohexadecanoyllipoteichoic acid (n=24), linked, unsubstituted + 24 UDP-N-acetyl-alpha-D-glucosamine(2-) ⇌ 24 H+ + Isohexadecanoyllipoteichoic acid (n=24), linked, N-acetyl-D-glucosamine + 24 UDP  (cytoplasm)
   Genes: HMPREF1485_RS11855
   MetaNetX MNXR67462

29. isoheptadecanoyl-lipoteichoic acid synthesis (n=24), linked, N-acetylglucosamine substituted, EC 2.7.8.-
   Isoheptadecanoyllipoteichoic acid (n=24), linked, unsubstituted + 24 UDP-N-acetyl-alpha-D-glucosamine(2-) ⇌ 24 H+ + Isoheptadecanoyllipoteichoic acid (n=24), linked, N-acetyl-D-glucosamine + 24 UDP  (cytoplasm)
   Genes: HMPREF1485_RS11855
   MetaNetX MNXR67457

30. UDP-N-acetylenolpyruvoylglucosamine reductase, EC 1.1.1.158
   H+ + NADPH + UDP-N-acetyl-3-O-(1-carboxyvinyl)-D-glucosamine → NADP+ + UDP-N-acetylmuramate  (cytoplasm)
   Genes: HMPREF1485_RS02850
   MetaNetX MNXR55988

31. UDP-N-acetylmuramoyl-L-alanine synthetase, EC 6.3.2.8
   L-alanine + ATP + UDP-N-acetylmuramate → ADP + H+ + phosphate + UDP-N-acetylmuramoyl-L-alanine  (cytoplasm)
   Genes: HMPREF1485_RS09605
   MetaNetX MNXR55986

32. UDP-N-acetylmuramoyl-L-alanyl-D-glutamate synthetase, EC 6.3.2.9
   ATP + D-Glutamate + UDP-N-acetylmuramoyl-L-alanine → ADP + H+ + phosphate + UDP-N-acetylmuramoyl-L-alanyl-D-glutamate  (cytoplasm)
   Genes: HMPREF1485_RS09590
   MetaNetX MNXR5205

33. UDP-N-acetylmuramoyl-L-alanyl-D-glutamyl-meso-2,6-diaminopimelate synthetase, EC 6.3.2.13
   meso-2,6-Diaminoheptanedioate + ATP + UDP-N-acetylmuramoyl-L-alanyl-D-glutamate → ADP + H+ + phosphate + UDP-N-acetylmuramoyl-L-alanyl-D-gamma-glutamyl-meso-2,6-diaminopimelate  (cytoplasm)
   Genes: HMPREF1485_RS09575
   MetaNetX MNXR5186

34. UDP-N-acetylmuramoyl-L-alanyl-D-glutamyl-meso-2,6-diaminopimeloyl-D-alanyl-D-alanine synthetase, EC 6.3.2.15
   D-Alanyl-D-alanine + ATP + UDP-N-acetylmuramoyl-L-alanyl-D-gamma-glutamyl-meso-2,6-diaminopimelate → ADP + H+ + phosphate + UDP-N-acetylmuramoyl-L-alanyl-D-glutamyl-meso-2,6-diaminopimeloyl-D-alanyl-D-alanine  (cytoplasm)
   MetaNetX MNXR5251

35. Undecaprenyl diphosphate synthase, EC 2.5.1.31
   Farnesyl diphosphate + 8 Isopentenyl diphosphate → 8 Diphosphate + Undecaprenyl diphosphate  (cytoplasm)
   MetaNetX MNXR55990

Genes: HMPREF1485_RS11855, HMPREF1485_RS10205, HMPREF1485_RS08345, HMPREF1485_RS09140, HMPREF1485_RS09190, HMPREF1485_RS09585, HMPREF1485_RS04365, HMPREF1485_RS06240, HMPREF1485_RS02345, HMPREF1485_RS06610, HMPREF1485_RS09575, HMPREF1485_RS09600, HMPREF1485_RS09590, HMPREF1485_RS09605, HMPREF1485_RS02850, HMPREF1485_RS04760

Subsystem: Cell wall biosynthesis